# Fatty acid degradation - Desulfomarina profundi
KEGG pathway dbk00071
Organism: Desulfomarina profundi (Prokaryotes > Bacteria > Thermodesulfobacteriota > Desulfomarina)
The steps and any description are KEGG's general ones. This genome's genes are matched to them by orthology.
Class: Metabolism > Lipid metabolism

[Reactions]
  (S)-3-Hydroxyhexadecanoyl-CoA <=> 3-Oxopalmitoyl-CoA. (S)-3-Hydroxyhexadecanoyl-CoA + NAD+ <=> 3-Oxopalmitoyl-CoA + NADH + H+ (R04737, EC 1.1.1.35). Catalysed by 3-hydroxyacyl-CoA dehydrogenase: DGMP_37580.
  3-Oxopalmitoyl-CoA <=> Tetradecanoyl-CoA + Acetyl-CoA. Tetradecanoyl-CoA + Acetyl-CoA <=> CoA + 3-Oxopalmitoyl-CoA (R03991, EC 2.3.1.16). Catalysed by acetyl-CoA acyltransferase: DGMP_37590.
  (S)-3-Hydroxytetradecanoyl-CoA <=> 3-Oxotetradecanoyl-CoA. (S)-3-Hydroxytetradecanoyl-CoA + NAD+ <=> 3-Oxotetradecanoyl-CoA + NADH (R04739, EC 1.1.1.35). Catalysed by 3-hydroxyacyl-CoA dehydrogenase: DGMP_37580.
  3-Oxotetradecanoyl-CoA <=> Lauroyl-CoA + Acetyl-CoA. Lauroyl-CoA + Acetyl-CoA <=> CoA + 3-Oxotetradecanoyl-CoA (R03858, EC 2.3.1.16). Catalysed by acetyl-CoA acyltransferase: DGMP_37590.
  (S)-3-Hydroxydodecanoyl-CoA <=> 3-Oxododecanoyl-CoA. (S)-3-Hydroxydodecanoyl-CoA + NAD+ <=> 3-Oxododecanoyl-CoA + NADH + H+ (R04741, EC 1.1.1.35). Catalysed by 3-hydroxyacyl-CoA dehydrogenase: DGMP_37580.
  3-Oxododecanoyl-CoA <=> Decanoyl-CoA + Acetyl-CoA. Decanoyl-CoA + Acetyl-CoA <=> CoA + 3-Oxododecanoyl-CoA (R04742, EC 2.3.1.16). Catalysed by acetyl-CoA acyltransferase: DGMP_37590.
  (S)-Hydroxydecanoyl-CoA <=> 3-Oxodecanoyl-CoA. (S)-Hydroxydecanoyl-CoA + NAD+ <=> 3-Oxodecanoyl-CoA + NADH + H+ (R04743, EC 1.1.1.35). Catalysed by 3-hydroxyacyl-CoA dehydrogenase: DGMP_37580.
  3-Oxodecanoyl-CoA <=> Octanoyl-CoA + Acetyl-CoA. Octanoyl-CoA + Acetyl-CoA <=> CoA + 3-Oxodecanoyl-CoA (R03778, EC 2.3.1.16). Catalysed by acetyl-CoA acyltransferase: DGMP_37590.
  (S)-3-Hydroxyoctanoyl-CoA <=> 3-Oxooctanoyl-CoA. (S)-3-Hydroxyoctanoyl-CoA + NAD+ <=> 3-Oxooctanoyl-CoA + NADH + H+ (R04745, EC 1.1.1.35). Catalysed by 3-hydroxyacyl-CoA dehydrogenase: DGMP_37580.
  3-Oxooctanoyl-CoA <=> Hexanoyl-CoA + Acetyl-CoA. Hexanoyl-CoA + Acetyl-CoA <=> CoA + 3-Oxooctanoyl-CoA (R04747, EC 2.3.1.16). Catalysed by acetyl-CoA acyltransferase: DGMP_37590.
  Hexanoyl-CoA => trans-Hex-2-enoyl-CoA. Hexanoyl-CoA + FAD <=> trans-Hex-2-enoyl-CoA + FADH2 (R04751, EC 1.3.8.1). Catalysed by butyryl-CoA dehydrogenase: DGMP_12170.
  (S)-Hydroxyhexanoyl-CoA <=> 3-Oxohexanoyl-CoA. (S)-Hydroxyhexanoyl-CoA + NAD+ <=> 3-Oxohexanoyl-CoA + NADH + H+ (R04748, EC 1.1.1.35). Catalysed by 3-hydroxyacyl-CoA dehydrogenase: DGMP_37580.
  3-Oxohexanoyl-CoA <=> Butanoyl-CoA + Acetyl-CoA. Acetyl-CoA + Butanoyl-CoA <=> CoA + 3-Oxohexanoyl-CoA (R01177, EC 2.3.1.16, 2.3.1.9). Catalysed by acetyl-CoA C-acetyltransferase: thl (DGMP_12190), DGMP_31400, DGMP_37550; acetyl-CoA acyltransferase: DGMP_37590.
  Butanoyl-CoA => Crotonoyl-CoA. Butanoyl-CoA + FAD <=> FADH2 + Crotonoyl-CoA (R01175, EC 1.3.8.1). Catalysed by butyryl-CoA dehydrogenase: DGMP_12170.
  (S)-3-Hydroxybutanoyl-CoA <=> Acetoacetyl-CoA. (S)-3-Hydroxybutanoyl-CoA + NAD+ <=> Acetoacetyl-CoA + NADH + H+ (R01975, EC 1.1.1.35). Catalysed by 3-hydroxyacyl-CoA dehydrogenase: DGMP_37580.
  Acetoacetyl-CoA <=> Acetyl-CoA. 2 Acetyl-CoA <=> CoA + Acetoacetyl-CoA (R00238, EC 2.3.1.16, 2.3.1.9). Catalysed by acetyl-CoA C-acetyltransferase: thl, DGMP_31400, DGMP_37550; acetyl-CoA acyltransferase: DGMP_37590.
  Hexadecanoic acid <=> Palmitoyl-CoA. ATP + Hexadecanoic acid + CoA <=> AMP + Palmitoyl-CoA + Diphosphate (R01280, EC 6.2.1.3). Catalysed by long-chain-fatty-acid---CoA ligase: DGMP_02870, DGMP_30300, DGMP_31310, DGMP_37570.
  Acyl-carrier protein + Long-chain fatty acid <=> Long-chain acyl-[acyl-carrier protein]. ATP + Long-chain fatty acid + Acyl-carrier protein <=> AMP + Diphosphate + Long-chain acyl-[acyl-carrier protein] (R01406, EC 6.2.1.20). Catalysed by acyl-[acyl-carrier-protein]-phospholipid O-acyltransferase / long-chain-fatty-acid--[acyl-carrier-protein] ligase: DGMP_29470.
  Glutaryl-CoA => Crotonoyl-CoA. Glutaryl-CoA + FAD <=> FADH2 + Crotonoyl-CoA + CO2 (R02487, EC 1.3.8.6). Catalysed by glutaryl-CoA dehydrogenase: DGMP_09530.

[Compounds on the reference map, across all species]
CoA; Acetyl-CoA; Aldehyde; Butanoyl-CoA; Palmitoyl-CoA; Fatty acid; Primary alcohol; Acyl-carrier protein; Hexadecanoic acid; Acetoacetyl-CoA; Reduced rubredoxin; Oxidized rubredoxin; Glutarate; Hexadecanal; Glutaryl-CoA; Long-chain fatty acid; 1-Hexadecanol; Crotonoyl-CoA; (S)-3-Hydroxybutanoyl-CoA; Alkane; Lauroyl-CoA; Octanoyl-CoA; Tetradecanoyl-CoA; L-Palmitoylcarnitine; 2-trans-Dodecenoyl-CoA; omega-Hydroxy fatty acid; (R)-3-Hydroxybutanoyl-CoA; alpha-Hydroxy fatty acid; (S)-3-Hydroxyhexadecanoyl-CoA; 3-Oxopalmitoyl-CoA; (S)-3-Hydroxytetradecanoyl-CoA; 3-Oxotetradecanoyl-CoA; (S)-3-Hydroxydodecanoyl-CoA; 3-Oxododecanoyl-CoA; (S)-Hydroxydecanoyl-CoA; 3-Oxodecanoyl-CoA; (S)-3-Hydroxyoctanoyl-CoA; 3-Oxooctanoyl-CoA; (S)-Hydroxyhexanoyl-CoA; 3-Oxohexanoyl-CoA; Hexanoyl-CoA; trans-Hex-2-enoyl-CoA; trans-Hexadec-2-enoyl-CoA; trans-Tetradec-2-enoyl-CoA; Decanoyl-CoA; trans-Dec-2-enoyl-CoA; trans-Oct-2-enoyl-CoA; trans,cis-Lauro-2,6-dienoyl-CoA; cis,cis-3,6-Dodecadienoyl-CoA; Long-chain acyl-[acyl-carrier protein]

[Modules complete in this genome]
  beta-Oxidation, acyl-CoA synthesis (M00086)

[Related pathways]
  Citrate cycle (TCA cycle); Fatty acid biosynthesis; Glycerolipid metabolism; Glyoxylate and dicarboxylate metabolism; Butanoate metabolism
